Cellulose biosynthesis

Organism: Capsicum annuum
Source: Plant Reactome R-CAN-1119314; GO: cellulose biosynthetic process (GO:0030244)

Inferred computationally, by protein orthology, from the curated rice pathway; names of forms and residue numbers follow that pathway's proteins.

Part of: Carbohydrate metabolism

Steps:

Step 1. Cellulose synthase (UDP-forming)
Equation: UDP-Glc [cytosol] + (1,4-beta-D-glucan) [plant-type cell wall] → UDP [cytosol] + (1,4-beta-D-glucan) [plant-type cell wall]
Catalysed by: cellulose synthase [plasma membrane], cellulose synthase (UDP-forming) activity (EC 2.4.1.12)
Where:
  UDP-Glc = UDP-alpha-D-glucose(2-)
  cellulose synthase = any of LOC107850357, LOC107863946, LOC107871253, LOC107859261, LOC107877568, T459_08116, LOC107839276, LOC107863909

Members (8): LOC107839276, LOC107850357, LOC107859261, LOC107863909, LOC107863946, LOC107871253, LOC107877568, T459_08116